Regulon: MYB0 targets
Species: Arabidopsis thaliana
Database: PlantRegMap
Transcription factor gene: AT3G27920

Targets from ChIP-seq or literature (6):
CPC, CPL3, ETC1, GL2, TRY, TTG2
